Organism: Chlamydomonas reinhardtii

Inferred computationally, by protein orthology, from the curated rice pathway; names of forms and residue numbers follow that pathway's proteins.

Steps in order:

Step 1: L-canaline+carbamoyl-phosphate->O-ureidohomoserine+phosphate
L-canaline + CAP → O-ureidohomoserine + Pi
Takes place in: cytosol
Catalyst: CHLRE_02g079700v5, ornithine carbamoyltransferase activity (EC 2.1.3.3)
Where:
  CAP = carbamoyl phosphate(2-)
Next: step 2

Step 2: O-ureidohomoserine+L-aspartate+ATP->canavaninosuccinate+AMP+diphosphate
O-ureidohomoserine + L-Asp + ATP → canavaninosuccinate + AMP + PPi
Takes place in: cytosol
Catalyst: CHLRE_09g416050v5, argininosuccinate synthase activity (EC 6.3.4.5)
Where:
  L-Asp = L-aspartate(1-)

Participating genes (2): CHLRE_02g079700v5, CHLRE_09g416050v5

Pathway: Canavanine biosynthesis
Plant Reactome R-CRE-1119444; GO: amino acid biosynthetic process (GO:0008652)

Part of: Amino acid biosynthesis